Organism: Homo sapiens

Components:
MAP3K15 (Mitogen-activated protein kinase kinase kinase 15, UniProt Q6ZN16)
TNFSF13B (Tumor necrosis factor ligand superfamily member 13B, UniProt Q9Y275)

hu.MAP: huMAP3_12592.1
Evidence: machine learning method evidence used in automatic assertion (ECO:0008004)

Complex: Predicted complex MAP3K15-TNFSF13B
Complex Portal accession: CPX-23603